Pathway: Phosphonate and phosphinate metabolism - Cetobacterium somerae
KEGG pathway csom00440
Organism: Cetobacterium somerae (Prokaryotes > Bacteria > Fusobacteriota > Cetobacterium)
Projected from a reference pathway through KEGG orthologs, so not all of it need apply to this organism.
Class: Metabolism > Metabolism of other amino acids

## Reactions
  Phosphonoacetaldehyde => Acetaldehyde. Phosphonoacetaldehyde + H2O <=> Acetaldehyde + Orthophosphate (R00747, EC 3.11.1.1). Catalysed by phosphonoacetaldehyde hydrolase: MKD34_05135.
  Methylphosphonate => alpha-D-Ribose 1-methylphosphonate 5-triphosphate. ATP + Methylphosphonate <=> alpha-D-Ribose 1-methylphosphonate 5-triphosphate + Adenine (R10185, EC 2.7.8.37). Catalysed by alpha-D-ribose 1-methylphosphonate 5-triphosphate synthase subunit PhnL: MKD34_04730; alpha-D-ribose 1-methylphosphonate 5-triphosphate synthase subunit PhnI: MKD34_04750; alpha-D-ribose 1-methylphosphonate 5-triphosphate synthase subunit PhnH: phnH (MKD34_04755); alpha-D-ribose 1-methylphosphonate 5-triphosphate synthase subunit PhnG: phnG (MKD34_04760).
  alpha-D-Ribose 1-methylphosphonate 5-triphosphate => alpha-D-Ribose 1-methylphosphonate 5-phosphate. alpha-D-Ribose 1-methylphosphonate 5-triphosphate + H2O <=> alpha-D-Ribose 1-methylphosphonate 5-phosphate + Diphosphate (R10186, EC 3.6.1.63). Catalysed by alpha-D-ribose 1-methylphosphonate 5-triphosphate diphosphatase: MKD34_04735.
  alpha-D-Ribose 1-methylphosphonate 5-phosphate => Methane + alpha-D-Ribose 1,2-cyclic phosphate 5-phosphate. alpha-D-Ribose 1-methylphosphonate 5-phosphate + S-Adenosyl-L-methionine + Reduced acceptor <=> alpha-D-Ribose 1,2-cyclic phosphate 5-phosphate + Methane + L-Methionine + 5'-Deoxyadenosine + Acceptor (R10204, EC 4.7.1.1). Catalysed by alpha-D-ribose 1-methylphosphonate 5-phosphate C-P lyase: MKD34_04745.
  alpha-D-Ribose 1,2-cyclic phosphate 5-phosphate => D-Ribose 1,5-bisphosphate. alpha-D-Ribose 1,2-cyclic phosphate 5-phosphate + H2O <=> D-Ribose 1,5-bisphosphate (R10205, EC 3.1.4.55). Catalysed by phosphoribosyl 1,2-cyclic phosphate phosphodiesterase: MKD34_09475.
  alpha-D-Ribose 1,2-cyclic phosphate 5-phosphate => D-Ribose 2,5-bisphosphate. alpha-D-Ribose 1,2-cyclic phosphate 5-phosphate + H2O <=> D-Ribose 2,5-bisphosphate (R10972, EC 3.1.4.57). Catalysed by phosphoribosyl 1,2-cyclic phosphate 1,2-diphosphodiesterase: MKD34_04725.
  D-Ribose 2,5-bisphosphate => D-Ribose 5-phosphate. D-Ribose 2,5-bisphosphate + H2O <=> D-Ribose 5-phosphate + Orthophosphate (R10973, EC 3.1.4.57). Catalysed by phosphoribosyl 1,2-cyclic phosphate 1,2-diphosphodiesterase: MKD34_04725.
  2-Aminoethylphosphonate => Phosphonoacetaldehyde. 2-Aminoethylphosphonate + Pyruvate <=> Phosphonoacetaldehyde + L-Alanine (R04152, EC 2.6.1.37). Catalysed by 2-aminoethylphosphonate-pyruvate transaminase: MKD34_05145.
  (1R)-(2-Amino-1-hydroxyethyl)phosphonate => Phosphonoacetaldehyde. (1R)-(2-Amino-1-hydroxyethyl)phosphonate <=> Phosphonoacetaldehyde + Ammonia (R13195, EC 4.3.1.33). Catalysed by (R)-1-hydroxy-2-aminoethylphosphonate ammonia-lyase: MKD34_05140.
